Histidine metabolism - Pseudomonas thivervalensis
KEGG pathway pthv00340
Organism: Pseudomonas thivervalensis (Prokaryotes > Bacteria > other Gammaproteobacteria > Pseudomonas)
Derived from the reference map by orthology, which does not show that the pathway is active here.
Only part of this genome's gene assignments is listed here.
Class: Metabolism > Amino acid metabolism

## Histidine biosynthesis, PRPP => histidine (module M00026, complete in this genome)
(1) 5-Phospho-alpha-D-ribose 1-diphosphate <=> 1-(5-Phospho-D-ribosyl)-ATP. 1-(5-Phospho-D-ribosyl)-ATP + Diphosphate <=> ATP + 5-Phospho-alpha-D-ribose 1-diphosphate (R01071, EC 2.4.2.17). Catalysed by ATP phosphoribosyltransferase: CE140_15095.
(2) 1-(5-Phospho-D-ribosyl)-ATP => Phosphoribosyl-AMP. 1-(5-Phospho-D-ribosyl)-ATP + H2O <=> Phosphoribosyl-AMP + Diphosphate (R04035, EC 3.6.1.31). Catalysed by phosphoribosyl-ATP pyrophosphohydrolase: CE140_17640.
(3) Phosphoribosyl-AMP => 5-(5-Phospho-D-ribosylaminoformimino)-1-(5-phosphoribosyl)-imidazole-4-carboxamide. Reaction R04037.
(4) 5-(5-Phospho-D-ribosylaminoformimino)-1-(5-phosphoribosyl)-imidazole-4-carboxamide => N-(5'-Phospho-D-1'-ribulosylformimino)-5-amino-1-(5''-phospho-D-ribosyl)-4-imidazolecarboxamide. Reaction R04640.
(5) N-(5'-Phospho-D-1'-ribulosylformimino)-5-amino-1-(5''-phospho-D-ribosyl)-4-imidazolecarboxamide => D-erythro-1-(Imidazol-4-yl)glycerol 3-phosphate. N-(5'-Phospho-D-1'-ribulosylformimino)-5-amino-1-(5''-phospho-D-ribosyl)-4-imidazolecarboxamide + L-Glutamine <=> D-erythro-1-(Imidazol-4-yl)glycerol 3-phosphate + 1-(5'-Phosphoribosyl)-5-amino-4-imidazolecarboxamide + L-Glutamate (R04558, EC 4.3.2.10). Catalysed by imidazole glycerol-phosphate synthase subunit HisH: hisH (CE140_11520), hisH (CE140_17930).
(6) D-erythro-1-(Imidazol-4-yl)glycerol 3-phosphate => 3-(Imidazol-4-yl)-2-oxopropyl phosphate. Reaction R03457.
(7) 3-(Imidazol-4-yl)-2-oxopropyl phosphate <=> L-Histidinol phosphate. Reaction R03243.
(8) L-Histidinol phosphate => L-Histidinol. Reaction R03013.
(9) L-Histidinol => L-Histidinal. L-Histidinol + NAD+ <=> L-Histidinal + NADH + H+ (R03012, EC 1.1.1.23). Catalysed by histidinol dehydrogenase: hisD (CE140_15090).
(10) L-Histidinal => L-Histidine. L-Histidinal + H2O + NAD+ <=> L-Histidine + NADH + H+ (R01163, EC 1.1.1.23). Catalysed by histidinol dehydrogenase: hisD.

## Further reactions
* Urocanate => 4-Imidazolone-5-propanoate. 4-Imidazolone-5-propanoate <=> Urocanate + H2O (R02914, EC 4.2.1.49). Catalysed by urocanate hydratase: hutU (CE140_17745).
* N-Formyl-L-glutamate => L-Glutamate. N-Formyl-L-glutamate + H2O <=> Formate + L-Glutamate (R00525, EC 3.5.1.68). Catalysed by N-formylglutamate deformylase: hutG (CE140_17705).
* Imidazole-4-acetaldehyde => Imidazole-4-acetate. Imidazole-4-acetaldehyde + NAD+ + H2O <=> Imidazole-4-acetate + NADH + H+ (R04065, EC 1.2.1.3). Catalysed by aldehyde dehydrogenase (NAD+): CE140_07305.

## Modules complete in this genome
* Histidine biosynthesis, PRPP => histidine (M00026)
* Histidine degradation, histidine => N-formiminoglutamate => glutamate (M00045)
